# Pantothenate and CoA biosynthesis - Shewanella mesophila
KEGG pathway smes00770
Organism: Shewanella mesophila (Prokaryotes > Bacteria > other Gammaproteobacteria > Shewanella)
The steps and any description are KEGG's general ones. This genome's genes are matched to them by orthology.
Only part of this genome's gene assignments is listed here.
Class: Metabolism > Metabolism of cofactors and vitamins

Coenzyme A biosynthesis, pantothenate => CoA (module M00120, complete in this genome)
1) Pantothenate => D-4'-Phosphopantothenate. ATP + Pantothenate <=> ADP + D-4'-Phosphopantothenate (R03018, EC 2.7.1.33). Catalysed by type I pantothenate kinase: coaA (K0I73_00655).
2) D-4'-Phosphopantothenate => (R)-4'-Phosphopantothenoyl-L-cysteine. CTP + D-4'-Phosphopantothenate + L-Cysteine <=> CMP + Diphosphate + (R)-4'-Phosphopantothenoyl-L-cysteine (R04231, EC 6.3.2.5). Catalysed by phosphopantothenoylcysteine decarboxylase / phosphopantothenate---cysteine ligase: coaBC (K0I73_16965).
3) (R)-4'-Phosphopantothenoyl-L-cysteine => Pantetheine 4'-phosphate. (R)-4'-Phosphopantothenoyl-L-cysteine <=> Pantetheine 4'-phosphate + CO2 (R03269, EC 4.1.1.36). Catalysed by phosphopantothenoylcysteine decarboxylase / phosphopantothenate---cysteine ligase: coaBC.
4) Pantetheine 4'-phosphate <=> Dephospho-CoA. ATP + Pantetheine 4'-phosphate <=> Diphosphate + Dephospho-CoA (R03035, EC 2.7.7.3). Catalysed by pantetheine-phosphate adenylyltransferase: coaD (K0I73_18305).
5) Dephospho-CoA => CoA. ATP + Dephospho-CoA <=> ADP + CoA (R00130, EC 2.7.1.24). Catalysed by dephospho-CoA kinase: coaE (K0I73_02150).

Pantothenate biosynthesis, valine/L-aspartate => pantothenate (module M00119, partly present)
1) L-Valine <=> 3-Methyl-2-oxobutanoic acid. L-Valine + 2-Oxoglutarate <=> 3-Methyl-2-oxobutanoic acid + L-Glutamate (R01214, EC 2.6.1.42). Catalysed by branched-chain amino acid aminotransferase: K0I73_01295, K0I73_01345.
2) 3-Methyl-2-oxobutanoic acid => 2-Dehydropantoate. 5,10-Methylenetetrahydrofolate + 3-Methyl-2-oxobutanoic acid + H2O <=> Tetrahydrofolate + 2-Dehydropantoate (R01226, EC 2.1.2.11). Catalysed by 3-methyl-2-oxobutanoate hydroxymethyltransferase: panB (K0I73_15840).
3) 2-Dehydropantoate <=> (R)-Pantoate. (R)-Pantoate + NADP+ <=> 2-Dehydropantoate + NADPH + H+ (R02472, EC 1.1.1.169). Catalysed by 2-dehydropantoate 2-reductase: K0I73_05050.
4) New starting compound: L-Aspartate => beta-Alanine. L-Aspartate <=> beta-Alanine + CO2 (R00489, EC 4.1.1.11). Catalysed by aspartate 1-decarboxylase: panP (K0I73_06640).
5) (R)-Pantoate + beta-Alanine => Pantothenate. ATP + (R)-Pantoate + beta-Alanine <=> AMP + Diphosphate + Pantothenate (R02473, EC 6.3.2.1). Catalysed by pantoate--beta-alanine ligase: panC (K0I73_15845).

Further reactions
- Pantetheine 4'-phosphate <=> Dephospho-CoA. Dephospho-CoA + H2O <=> Pantetheine 4'-phosphate + AMP (R03036, EC 3.6.1.9). Catalysed by nucleoside triphosphate diphosphatase: mazG (K0I73_13200).
- CoA + Apo-[acyl-carrier protein] => Acyl-carrier protein + Adenosine 3',5'-bisphosphate. CoA + Apo-[acyl-carrier protein] <=> Adenosine 3',5'-bisphosphate + Acyl-carrier protein (R01625, EC 2.7.8.7). Catalysed by holo-[acyl-carrier protein] synthase: acpS (K0I73_13960).
- Acyl-carrier protein => Pantetheine 4'-phosphate + Apo-[acyl-carrier protein]. Acyl-carrier protein + H2O <=> Pantetheine 4'-phosphate + Apo-[acyl-carrier protein] (R01623, EC 3.1.4.14). Catalysed by acyl carrier protein phosphodiesterase: K0I73_11045.
- Pyruvate => (S)-2-Acetolactate. (S)-2-Acetolactate + CO2 <=> 2 Pyruvate (R00226, EC 2.2.1.6). Catalysed by acetolactate synthase I/II/III large subunit: ilvG (K0I73_01335), K0I73_08240; acetolactate synthase I/III small subunit: ilvN (K0I73_08235); acetolactate synthase II small subunit: ilvM (K0I73_01340).
- (S)-2-Acetolactate => (R)-2,3-Dihydroxy-3-methylbutanoate. (R)-2,3-Dihydroxy-3-methylbutanoate + NADP+ <=> (S)-2-Acetolactate + NADPH + H+ (R04439, EC 1.1.1.86). Catalysed by ketol-acid reductoisomerase: ilvC (K0I73_01330).
- (R)-2,3-Dihydroxy-3-methylbutanoate => 3-Methyl-2-oxobutanoic acid. (R)-2,3-Dihydroxy-3-methylbutanoate <=> 3-Methyl-2-oxobutanoic acid + H2O (R04441, EC 4.2.1.9). Catalysed by dihydroxy-acid dehydratase: ilvD (K0I73_01350).
- Pantetheine => Pantetheine 4'-phosphate. ATP + Pantetheine <=> ADP + Pantetheine 4'-phosphate (R02971, EC 2.7.1.33). Catalysed by type I pantothenate kinase: coaA.
- N-((R)-Pantothenoyl)-L-cysteine => (R)-4'-Phosphopantothenoyl-L-cysteine. ATP + N-((R)-Pantothenoyl)-L-cysteine <=> ADP + (R)-4'-Phosphopantothenoyl-L-cysteine (R04391, EC 2.7.1.33). Catalysed by type I pantothenate kinase: coaA.

Modules complete in this genome
- Valine/isoleucine biosynthesis, pyruvate => valine / 2-oxobutanoate => isoleucine (M00019)
- Coenzyme A biosynthesis, pantothenate => CoA (M00120)
